MapMan bin: Nucleotide metabolism > purines > ribonucleotide (RN) anabolism > bifunctional 5-aminoimidazole-4-carboxamide RN transformylase and IMP cyclohydrolase
Species: Davidia involucrata
Database: MapMan bin assignment (PLAZA 5.0)
Identifier: 6.1.1.9
Parent bin: Nucleotide metabolism > purines > ribonucleotide (RN) anabolism

Genes assigned to this bin (2):
- Dinv01965
- Dinv18011
